Phosphatidylglycerol biosynthesis in Clostridium cavendishii DSM 21758

Class: Phospholipid metabolism. Proteins placed by automatic annotation (unreviewed entries).

Sub-pathway: phosphatidylglycerol from CDP-diacylglycerol
Step 1 of 2: CDP-diacylglycerol--glycerol-3-phosphate 1-phosphatidyltransferase (EC 2.7.8.5). Genes: SAMN02745163_03637 (A0A1M6RPL3)
  a CDP-1,2-diacyl-sn-glycerol + sn-glycerol 3-phosphate = a 1,2-diacyl-sn-glycero-3-phospho-(1'-sn-glycero-3'-phosphate) + CMP + H(+) [RHEA:12593]

Not placed at a step:
Other members. Genes: SAMN02745163_01051 (A0A1M6F734)
